Isopentenyl diphosphate biosynthesis via mevalonate pathway in Pongo abelii

Class: Isoprenoid biosynthesis. Proteins placed by automatic annotation (unreviewed entries).

Sub-pathway: isopentenyl diphosphate from (R)-mevalonate
Step 1 of 3: mevalonate kinase (EC 2.7.1.36). Genes: MVK (A0A2J8XLE8)
  (R)-mevalonate + ATP = (R)-5-phosphomevalonate + ADP + H(+) [RHEA:17065]
Step 2 of 3: phosphomevalonate kinase (EC 2.7.4.2). Genes: PMVK (H2N5K0)
  (R)-5-phosphomevalonate + ATP = (R)-5-diphosphomevalonate + ADP [RHEA:16341]
